Benzoate degradation - Streptomyces venezuelae
KEGG pathway sve00362
Organism: Streptomyces venezuelae (Prokaryotes > Bacteria > Actinomycetota > Streptomyces)
Derived from the reference map by orthology, which does not show that the pathway is active here.
Class: Metabolism > Xenobiotics biodegradation and metabolism

Reactions:
- 2-Oxo-2,3-dihydrofuran-5-acetate => 3-Oxoadipate. 2-Oxo-2,3-dihydrofuran-5-acetate + H2O <=> 3-Oxoadipate (R02991, EC 3.1.1.24). Catalysed by 3-oxoadipate enol-lactonase: SVEN_4527; 3-oxoadipate enol-lactonase / 4-carboxymuconolactone decarboxylase: SVEN_6144.
- Cyclohexane-1-carboxylate => trans-4-Hydroxycyclohexanecarboxylate. Cyclohexane-1-carboxylate + 2 Reduced ferredoxin + Oxygen + 2 H+ <=> trans-4-Hydroxycyclohexanecarboxylate + 2 Oxidized ferredoxin + H2O (R13327, EC 1.14.15.40). Catalysed by 3-phenylpropionate/trans-cinnamate dioxygenase ferredoxin reductase component: SVEN_1765, SVEN_2257.
- 3-Oxoadipyl-CoA => Succinyl-CoA + Acetyl-CoA. Succinyl-CoA + Acetyl-CoA <=> CoA + 3-Oxoadipyl-CoA (R00829, EC 2.3.1.16). Catalysed by acetyl-CoA acyltransferase: SVEN_0891, SVEN_1664, SVEN_2008, SVEN_2046, SVEN_5825.
- 2-Carboxy-2,5-dihydro-5-oxofuran-2-acetate <=> 2-Oxo-2,3-dihydrofuran-5-acetate. 2-Carboxy-2,5-dihydro-5-oxofuran-2-acetate <=> 2-Oxo-2,3-dihydrofuran-5-acetate + CO2 (R03470, EC 4.1.1.44). Catalysed by 3-oxoadipate enol-lactonase / 4-carboxymuconolactone decarboxylase: SVEN_6144.
- Parapyruvate => Pyruvate. Parapyruvate <=> 2 Pyruvate (R00008, EC 4.1.3.17). Catalysed by 4-hydroxy-4-methyl-2-oxoglutarate aldolase: SVEN_0245.
- 3-Hydroxypimeloyl-CoA => 3-Oxopimeloyl-CoA. 3-Hydroxypimeloyl-CoA + NAD+ <=> 3-Oxopimeloyl-CoA + NADH + H+ (R05305, EC 1.1.1.35). Catalysed by 3-hydroxyacyl-CoA dehydrogenase / enoyl-CoA hydratase / 3-hydroxybutyryl-CoA epimerase: SVEN_6413.
- 3-Oxopimeloyl-CoA => Glutaryl-CoA. 3-Oxopimeloyl-CoA + CoA <=> Glutaryl-CoA + Acetyl-CoA (R05586, EC 2.3.1.16). Catalysed by acetyl-CoA acyltransferase: SVEN_0891, SVEN_1664, SVEN_2008, SVEN_2046, SVEN_5825.
- Glutaryl-CoA => Crotonoyl-CoA. Glutaryl-CoA + Electron-transferring flavoprotein <=> Crotonoyl-CoA + Reduced electron-transferring flavoprotein + CO2 (R02488, EC 1.3.8.6). Catalysed by glutaryl-CoA dehydrogenase: SVEN_0338.
- Crotonoyl-CoA => (S)-3-Hydroxybutanoyl-CoA. (S)-3-Hydroxybutanoyl-CoA <=> Crotonoyl-CoA + H2O (R03026, EC 4.2.1.17). Catalysed by enoyl-CoA hydratase: SVEN_5115, SVEN_5576; 3-hydroxyacyl-CoA dehydrogenase / enoyl-CoA hydratase / 3-hydroxybutyryl-CoA epimerase: SVEN_6413.
- (S)-3-Hydroxybutanoyl-CoA => Acetoacetyl-CoA. (S)-3-Hydroxybutanoyl-CoA + NADP+ <=> Acetoacetyl-CoA + NADPH + H+ (R01976, EC 1.1.1.157). Catalysed by 3-hydroxybutyryl-CoA dehydrogenase: 3-hydroxybutyryl-CoA dehydrogenase (SVEN_1185), SVEN_3608, 3-hydroxybutyryl-CoA dehydrogenase (SVEN_5036), 3-hydroxybutyryl-CoA dehydrogenase (SVEN_5567), 3-hydroxybutyryl-CoA dehydrogenase (SVEN_6309).
- Acetoacetyl-CoA => Acetyl-CoA. 2 Acetyl-CoA <=> CoA + Acetoacetyl-CoA (R00238, EC 2.3.1.16, 2.3.1.9). Catalysed by acetyl-CoA C-acetyltransferase: SVEN_1664, SVEN_2046, SVEN_0276, SVEN_2833, SVEN_5050, SVEN_6412; acetyl-CoA acyltransferase: SVEN_0891, SVEN_1664, SVEN_2008, SVEN_2046, SVEN_5825.
- 4-Carboxy-4-hydroxy-2-oxoadipate <=> Oxaloacetate + Pyruvate (R00350, EC 4.1.3.17). Catalysed by 4-hydroxy-4-methyl-2-oxoglutarate aldolase: SVEN_0245.

Compounds on the reference map, across all species:
Pyruvate; Acetyl-CoA; Oxaloacetate; Acetaldehyde; Catechol; Succinyl-CoA; Phenol; 4-Hydroxybenzoate; Benzoate; 2,3-Dihydroxybenzoate; 3,4-Dihydroxybenzoate; Acetoacetyl-CoA; Benzoyl-CoA; Glutaryl-CoA; Hydroquinone; 3-Hydroxybenzoate; 2-Hydroxy-2,4-pentadienoate; 2,5-Dihydroxybenzoate; 2-Hydroxymuconate semialdehyde; 3-Oxoadipate; Crotonoyl-CoA; Pimeloyl-CoA; (S)-3-Hydroxybutanoyl-CoA; 3-Carboxy-cis,cis-muconate; 2-Carboxy-2,5-dihydro-5-oxofuran-2-acetate; Benzene; Resorcinol; 2-Maleylacetate; 3-Oxoadipyl-CoA; Glutaconyl-1-CoA; cis,cis-Muconate; 2-Hydroxymuconate; 4-Methoxybenzoate; Benzene-1,2,4-triol; 4-Hydroxybenzoyl-CoA; gamma-Oxalocrotonate; 2-Oxo-2,3-dihydrofuran-5-acetate; 4-Hydroxy-2-oxopentanoate; 2-Pyrone-4,6-dicarboxylate; 3-Hydroxy-cis,cis-muconate; 4-Oxocyclohexanecarboxylate; cis-1,2-Dihydrobenzene-1,2-diol; 4-Carboxy-4-hydroxy-2-oxoadipate; (1E,3E)-4-Hydroxybuta-1,3-diene-1,2,4-tricarboxylate; trans-4-Hydroxycyclohexanecarboxylate; (1E)-4-Oxobut-1-ene-1,2,4-tricarboxylate; 3-Carboxy-2-hydroxymuconate semialdehyde; 4-Carboxy-2-hydroxymuconate semialdehyde; 3-Carboxy-2,5-dihydro-5-oxofuran-2-acetate; 2-Hydroxy-2-hydropyrone-4,6-dicarboxylate; Parapyruvate; 4-Methylene-2-oxoglutarate; (1R,6S)-1,6-Dihydroxycyclohexa-2,4-diene-1-carboxylate; Cyclohexa-1,5-diene-1-carbonyl-CoA; 2-Aminobenzenesulfonate; 3-Sulfocatechol; 3-Hydroxypimeloyl-CoA; 3-Oxopimeloyl-CoA; 6-Carboxyhex-2-enoyl-CoA; 6-Hydroxycyclohex-1-ene-1-carbonyl-CoA; Cyclohexa-2,5-diene-1-carbonyl-CoA; Cyclohexa-1,4-diene-1-carbonyl-CoA; Cyclohex-1-ene-1-carbonyl-CoA; 2-Hydroxycyclohexane-1-carbonyl-CoA; 2-Oxocyclohexane-1-carbonyl-CoA; 6-Oxocyclohex-1-ene-1-carbonyl-CoA; Cyclohexane-1-carboxylate; Cyclohexane-1-carbonyl-CoA; 5-Carboxy-2-pentenoyl-CoA; (S)-5-Oxo-2,5-dihydrofuran-2-acetate; 3,4-Didehydroadipyl-CoA; 3,4-Didehydroadipyl-CoA semialdehyde; 2,3-Epoxy-2,3-dihydrobenzoyl-CoA; 2,6-Dihydroxybenzoate; cis-4-Hydroxycyclohexane-1-carboxylate; 4-Oxocyclohex-2-ene-1-carboxylate; 4-Oxocyclohex-2,5-dienecarboxylate

Related pathways:
- Glycolysis / Gluconeogenesis; Citrate cycle (TCA cycle); Tyrosine metabolism; Phenylalanine metabolism; Aminobenzoate degradation; Folate biosynthesis
